Organism: Natronoarchaeum philippinense. Proteins placed by automatic annotation (unreviewed entries).

Sub-pathway: UDP from UMP (UMPK route)
Step 1 of 1: UMP kinase (EC 2.7.4.22). Genes: pyrH (SAMN06269185_2936, A0A285P7I9)
  UMP + ATP = UDP + ADP [RHEA:24400]

Sub-pathway: CTP from UDP
Step 2 of 2: CTP synthase (glutamine hydrolyzing) (EC 6.3.4.2). Genes: pyrG (SAMN06269185_3255, A0A285P8Q9)
  UTP + L-glutamine + ATP + H2O = CTP + L-glutamate + ADP + phosphate + 2 H(+) [RHEA:26426]
  UTP + NH4(+) + ATP = CTP + ADP + phosphate + 2 H(+) [RHEA:16597]
  L-glutamine + H2O = L-glutamate + NH4(+) [RHEA:15889]

Pathway: CTP biosynthesis via de novo pathway (pyrimidine metabolism) in Natronoarchaeum philippinense.
